16bestgem Ectocarpus fasciculatus MALE: L-Ndelta-acetylornithine biosynthesis
Organism: Ectocarpus fasciculatus
6 reactions and 12 genes.

reaction | equation | compartment | EC | gene rule | PMID
ARGINASE-RXN: L-Arginine amidinohydrolase | H2O + L-arginine <=> urea + L-ornithine | cytosol | - | (E_fasciculatus_M_contig152_4125_1) or (E_fasciculatus_M_contig101_789_1) or (E_fasciculatus_M_contig85_18085_1 and E_fasciculatus_M_contig2_6260_1) or (E_fasciculatus_M_contig14_3362_1) or (E_fasciculatus_M_contig145_3610_1) or (E_fasciculatus_M_contig259_8599_1) | -
ORNITHINE-GLU-AMINOTRANSFERASE-RXN: Ornithine--oxo-glutarate aminotransferase | L-ornithine + 2-oxoglutarate <=> L-glutamate + L-glutamate-5-semialdehyde | cytosol | - | (E_fasciculatus_M_contig7_16526_1) or (E_fasciculatus_M_contig68_16308_1) | -
GLUTKIN-RXN: ATP:L-glutamate 5-phosphotransferase | L-glutamate + ATP => γ-L-glutamyl 5-phosphate + ADP | cytosol | - | (E_fasciculatus_M_contig79_17462_1) or (E_fasciculatus_M_contig211_7105_1) | -
GLUTSEMIALDEHYDROG-RXN: L-Glutamate-5-semialdehyde:NADP+ 5-oxidoreductase (phosphorylationg) | γ-L-glutamyl 5-phosphate + NADPH + H+ => L-glutamate-5-semialdehyde + phosphate + NADP+ | cytosol | - | E_fasciculatus_M_contig79_17462_1 | -
SPONTPRO-RXN: L-glutamate 5-semialdehyde dehydratase (spontaneous) | H+ + H2O + (S)-1-pyrroline-5-carboxylate <=> L-glutamate-5-semialdehyde | cytosol | - | - | -
RXN-14903 | an electron-transfer quinone + L-proline => H+ + (S)-1-pyrroline-5-carboxylate + an electron-transfer quinol | cytosol | - | E_fasciculatus_M_contig30_10145_1 | -

Genes: E_fasciculatus_M_contig152_4125_1, E_fasciculatus_M_contig101_789_1, E_fasciculatus_M_contig85_18085_1, E_fasciculatus_M_contig2_6260_1, E_fasciculatus_M_contig14_3362_1, E_fasciculatus_M_contig145_3610_1, E_fasciculatus_M_contig259_8599_1, E_fasciculatus_M_contig79_17462_1, E_fasciculatus_M_contig211_7105_1, E_fasciculatus_M_contig7_16526_1, E_fasciculatus_M_contig68_16308_1, E_fasciculatus_M_contig30_10145_1